Lysine degradation - Tenuifilum thalassicum
KEGG pathway ttz00310
Organism: Tenuifilum thalassicum (Prokaryotes > Bacteria > Bacteroidota > Tenuifilum)
The steps and any description are KEGG's general ones. This genome's genes are matched to them by orthology.
Class: Metabolism > Amino acid metabolism

Reactions:
- [Dihydrolipoyllysine-residue succinyltransferase] S-glutaryldihydrolipoyllysine => Glutaryl-CoA. Glutaryl-CoA + Enzyme N6-(dihydrolipoyl)lysine <=> CoA + [Dihydrolipoyllysine-residue succinyltransferase] S-glutaryldihydrolipoyllysine (R02571, EC 2.3.1.61). Catalysed by 2-oxoglutarate dehydrogenase E2 component (dihydrolipoamide succinyltransferase): odhB (FHG85_07655), FHG85_09530.
- Enzyme N6-(dihydrolipoyl)lysine => Enzyme N6-(lipoyl)lysine. Enzyme N6-(dihydrolipoyl)lysine + NAD+ <=> Enzyme N6-(lipoyl)lysine + NADH + H+ (R07618, EC 1.8.1.4). Catalysed by dihydrolipoyl dehydrogenase: lpdA (FHG85_00320).
- L-Lysine <=> (3S)-3,6-Diaminohexanoate (R00461, EC 5.4.3.2). Catalysed by lysine 2,3-aminomutase: FHG85_05735.
